Lipopolysaccharide biosynthesis in Photorhabdus temperata J3

Class: Bacterial outer membrane biogenesis. Proteins placed by automatic annotation (unreviewed entries).

Member: 3-deoxy-8-phosphooctulonate synthase (EC 2.5.1.55). Genes: O185_12480 (U7QXU8)
  D-arabinose 5-phosphate + phosphoenolpyruvate + H2O = 3-deoxy-alpha-D-manno-2-octulosonate-8-phosphate + phosphate [RHEA:14053]
Member: UDP-4-amino-4-deoxy-L-arabinose formyltransferase (EC 2.1.2.13); UDP-glucuronic acid oxidase (UDP-4-keto-hexauronic acid decarboxylating) (EC 1.1.1.305). Genes: arnA (O185_05625, U7R1U9)
  UDP-4-amino-4-deoxy-beta-L-arabinose + (6R)-10-formyltetrahydrofolate = UDP-4-deoxy-4-formamido-beta-L-arabinose + (6S)-5,6,7,8-tetrahydrofolate + H(+) [RHEA:24706]
  UDP-alpha-D-glucuronate + NAD(+) = UDP-beta-L-threo-pentopyranos-4-ulose + CO2 + NADH [RHEA:24702]
Member: UDP-4-amino-4-deoxy-L-arabinose aminotransferase (EC 2.6.1.87). Genes: arnB (O185_05635, U7R2Z1)
  UDP-4-amino-4-deoxy-beta-L-arabinose + 2-oxoglutarate = UDP-beta-L-threo-pentopyranos-4-ulose + L-glutamate [RHEA:24710]
Member: undecaprenyl-phosphate 4-deoxy-4-formamido-L-arabinose transferase (EC 2.4.2.53). Genes: arnC (O185_05630, U7R1D3)
  UDP-4-deoxy-4-formamido-beta-L-arabinose + di-trans,octa-cis-undecaprenyl phosphate = 4-deoxy-4-formamido-alpha-L-arabinopyranosyl di-trans,octa-cis-undecaprenyl phosphate + UDP [RHEA:27722]
Member: 4-deoxy-4-formamido-L-arabinose-phosphoundecaprenol deformylase (EC 3.5.1.n3). Genes: arnD (O185_05620, U7R434)
  4-deoxy-4-formamido-alpha-L-arabinopyranosyl di-trans,octa-cis-undecaprenyl phosphate + H2O = 4-amino-4-deoxy-alpha-L-arabinopyranosyl di-trans,octa-cis-undecaprenyl phosphate + formate [RHEA:27734]
Member: Kdo2-lipid IVA acyltransferase (EC 2.3.1.241). Genes: lpxL (O185_14235, U7QXN1)
  an alpha-Kdo-(2->4)-alpha-Kdo-(2->6)-lipid IVA + a fatty acyl-[ACP] = an alpha-Kdo-(2->4)-alpha-Kdo-(2->6)-(acyl)-lipid IVA + holo-[ACP] [RHEA:69396]
Member: acyl-Kdo2-lipid IVA acyltransferase (EC 2.3.1.243). Genes: lpxM (O185_18315, U7QUJ0)
  an alpha-Kdo-(2->4)-alpha-Kdo-(2->6)-(acyl)-lipid IVA + a fatty acyl-[ACP] = an alpha-Kdo-(2->4)-alpha-Kdo-(2->6)-lipid A + holo-[ACP] [RHEA:69400]
Other members. Genes: arnF (O185_05605, U7R1D0), arnE (O185_05610, U7R2Y7)
